Chondroitin sulfate biosynthesis in Machaerirhynchus nigripectus

Class: Glycan metabolism. Proteins placed by automatic annotation (unreviewed entries).

Member: protein xylosyltransferase (EC 2.4.2.26). Genes: Xylt2 (MACNIG_R03637, A0A7K6J1P0), Xylt1 (MACNIG_R00978, A0A7K6JHI5)
  L-seryl-[protein] + UDP-alpha-D-xylose = 3-O-(beta-D-xylosyl)-L-seryl-[protein] + UDP + H(+) [RHEA:50192]
